Fatty acid biosynthesis in Hyaloperonospora arabidopsidis Emoy2

Class: Lipid metabolism. Proteins placed by automatic annotation (unreviewed entries).

Member: very-long-chain (3R)-3-hydroxyacyl-CoA dehydratase (EC 4.2.1.134). Genes: HpaG810549 (M4BVK5)
  a very-long-chain (3R)-3-hydroxyacyl-CoA = a very-long-chain (2E)-enoyl-CoA + H2O [RHEA:45812]
